# RNA biosynthesis > RNA polymerase II-dependent transcription > transcription elongation > PAF1C transcription initiation and elongation complex > component ELF7/PAF1

Organism: Selaginella moellendorffii
Source: MapMan bin assignment (PLAZA 5.0)

Genes assigned to this bin (1):
- SMO116G0383

Identifier: 15.3.5.1.1
Parent bin: RNA biosynthesis > RNA polymerase II-dependent transcription > transcription elongation > PAF1C transcription initiation and elongation complex
